Acetobacterium wieringae Y
==========================

Carbohydrate-active enzymes of this genome, by CAZy family (locus or protein name [GenBank protein]).
Taxonomy ID: 52694
Lineage: cellular organisms; Bacteria; Bacillati; Bacillota; Clostridia; Eubacteriales; Eubacteriaceae; Acetobacterium
Glycoside Hydrolases (GH) in 7 proteins; GlycosylTransferases (GT) in 25 proteins; Carbohydrate Esterases (CE) in 1 proteins; Carbohydrate-Binding Modules (CBM) in 6 proteins

GH3 (1): LNN31_07395 [UYO64232.1]
GH25 (1): LNN31_12820 [UYO61660.1]
GH77 (1): LNN31_11920 (MalQ) [UYO61489.1]
GH126 (1): LNN31_13230 [UYO61739.1]
GHnc (1): LNN31_01225 [UYO63101.1]
GT1 (1): LNN31_14105 [UYO61906.1]
GT2 (11): LNN31_02295 [UYO63295.1]; LNN31_01265 [UYO63109.1]; LNN31_13250 [UYO61743.1]; LNN31_17505 [UYO62555.1]; LNN31_01245 [UYO63105.1]; LNN31_01260 [UYO63108.1]; LNN31_02310 [UYO63298.1]; LNN31_01325 [UYO63120.1]; LNN31_11090 [UYO61332.1]; LNN31_06645 [UYO64086.1]; LNN31_01240 [UYO63104.1]
GT2+GT2 (1): LNN31_01220 [UYO63100.1]
GT4 (4): LNN31_10710 [UYO61257.1]; LNN31_11110 [UYO61336.1]; LNN31_11135 [UYO61341.1]; LNN31_11105 [UYO61335.1]
GT5 (1): LNN31_01740 (GlgA) [UYO63191.1]
GT28 (3): LNN31_15075 (MurG) [UYO62094.1]; LNN31_07605 [UYO64274.1]; LNN31_09165 [UYO64575.1]
GT35 (2): LNN31_01755 [UYO63193.1]; LNN31_01730 [UYO63189.1]
GT51 (1): LNN31_11615 [UYO61430.1]
GT119 (1): LNN31_15080 (FtsW) [UYO62095.1]
CE4 (1): LNN31_16205 [UYO62312.1]
CBM34+GH13 (1): LNN31_01735 [UYO63190.1]
CBM48+GH13 (1): LNN31_01760 (GlgB) [UYO63194.1]
CBM54 (4): LNN31_04310 [UYO63660.1]; LNN31_04600 [UYO63715.1]; LNN31_10365 [UYO61189.1]; LNN31_02020 [UYO63243.1]